A KEGG organism pathway
Organism: Candidatus Phytoplasma rubi (Prokaryotes > Bacteria > Mycoplasmatota > Phytoplasma)
Derived from the reference map by orthology, which does not show that the pathway is active here.

Reactions
- Glycine => L-Serine. 5,10-Methylenetetrahydrofolate + Glycine + H2O <=> Tetrahydrofolate + L-Serine (R00945, EC 2.1.2.1). Catalysed by glycine hydroxymethyltransferase: RS022_09250.
- Glycine => Ammonia. Glycine + Tetrahydrofolate + NAD+ <=> 5,10-Methylenetetrahydrofolate + Ammonia + CO2 + NADH + H+ (R01221, EC 1.4.1.27). Catalysed by dihydrolipoyl dehydrogenase: RS022_04180.

This pathway is Glyoxylate and dicarboxylate metabolism - Candidatus Phytoplasma rubi.
KEGG pathway prub00630
Class: Metabolism > Carbohydrate metabolism
